One subsystem of EMBL GEMs Gracilimonas tropica DSM 19535, a genome-scale metabolic model of Gracilimonas tropica DSM 19535: 19 reactions and 14 genes.
The model file names no subsystems; reactions are grouped by the subsystem or pathway that their identifiers have in BiGG, VMH, KEGG or MetaCyc, so a group may be only a fragment of its pathway.

reaction | equation | compartment | EC | gene rule | PMID
3-hydroxyisobutyryl-CoA hydrolase | H2O + (S)-3-Hydroxyisobutyryl-CoA -> CoA + H+ + 3-Hydroxy-2-methylpropanoate | cytosol | 3.1.2.4 | WP_020403729.1 | -
Acetolactate synthase | H+ + 2 Pyruvate -> (S)-2-Acetolactate + CO2 | cytosol | 2.2.1.6 | WP_020403341.1 and WP_020403342.1 | -
Ketol-acid reductoisomerase (2,3-dihydroxy-3-methylbutanoate) | (R)-2,3-Dihydroxy-3-methylbutanoate + NADP+ <-> (S)-2-Acetolactate + H+ + NADPH | cytosol | 1.1.1.86 | - | -
Acyl CoA dehydrogenase  isobutyryl CoA | O2 + 2 Isobutyryl-CoA -> 2 H2O + 2 2-Methylprop-2-enoyl-CoA | cytosol | 1.3.99.2 | WP_020401610.1 | -
Dihydroxy-acid dehydratase (2,3-dihydroxy-3-methylbutanoate) | (R)-2,3-Dihydroxy-3-methylbutanoate -> 3-Methyl-2-oxobutanoate + H2O | cytosol | 4.2.1.9 | WP_026166592.1 | -
2-isopropylmalate synthase | 3-Methyl-2-oxobutanoate + Acetyl-CoA + H2O -> 3-Carboxy-3-hydroxy-4-methylpentanoate + CoA + H+ | cytosol | 2.3.3.13 | WP_020403338.1 | -
2-isopropylmalate hydratase | 2-Isopropylmaleate + H2O <-> 3-Carboxy-3-hydroxy-4-methylpentanoate | cytosol | 4.2.1.33 | WP_020403337.1 or (WP_020403336.1 and WP_020403337.1) | -
Valine dehydrogenase | H2O + NAD+ + L-Valine <-> 3-Methyl-2-oxobutanoate + H+ + NADH + Ammonium | cytosol | 1.4.1.23, 1.4.1.9 | WP_020404523.1 | -
Valine transaminase | 2-Oxoglutarate + L-Valine <-> 3-Methyl-2-oxobutanoate + L-Glutamate | cytosol | 2.6.1.6 | WP_020402729.1 or WP_026166521.1 | -
Isoleucine transaminase | 2-Oxoglutarate + L-Isoleucine <-> (S)-3-Methyl-2-oxopentanoate + L-Glutamate | cytosol | 2.6.1.42 | WP_026166521.1 | -
Leucine transaminase | 2-Oxoglutarate + L-Leucine <-> 4-Methyl-2-oxopentanoate + L-Glutamate | cytosol | 2.6.1.67 | WP_020402729.1 or WP_026166521.1 | -
L leucine dehydrogenase | H2O + L-Leucine + NAD+ <-> 4-Methyl-2-oxopentanoate + H+ + NADH + Ammonium | cytosol | 1.4.1.9 | WP_020404523.1 | -
3-isopropylmalate dehydrogenase | 3-Carboxy-2-hydroxy-4-methylpentanoate + NAD+ -> 3-Carboxy-4-methyl-2-oxopentanoate + H+ + NADH | cytosol | 1.1.1.85 | WP_020403335.1 | -
2-Oxo-4-methyl-3-carboxypentanoate decarboxylation | 3-Carboxy-4-methyl-2-oxopentanoate + H+ -> 4-Methyl-2-oxopentanoate + CO2 | cytosol | 1.1.1.85 | none (spontaneous) | -
3-isopropylmalate dehydratase | 3-Carboxy-2-hydroxy-4-methylpentanoate <-> 2-Isopropylmaleate + H2O | cytosol | 4.2.1.33 | WP_020403337.1 or (WP_020403336.1 and WP_020403337.1) | -
L-threonine deaminase | L-Threonine -> 2-Oxobutanoate + Ammonium | cytosol | 4.3.1.19 | WP_020401684.1 or WP_020403344.1 | -
2-aceto-2-hydroxybutanoate synthase | 2-Oxobutanoate + H+ + Pyruvate -> (S)-2-Aceto-2-hydroxybutanoate + CO2 | cytosol | 2.2.1.6 | WP_020403341.1 and WP_020403342.1 | -
Ketol-acid reductoisomerase (2-Acetolactate) | (S)-2-Aceto-2-hydroxybutanoate + H+ + NADPH <-> (R)-2,3-Dihydroxy-3-methylpentanoate + NADP+ | cytosol | 1.1.1.86 | - | -
Dihydroxy-acid dehydratase (2,3-dihydroxy-3-methylpentanoate) | (R)-2,3-Dihydroxy-3-methylpentanoate -> (S)-3-Methyl-2-oxopentanoate + H2O | cytosol | 4.2.1.9 | WP_026166592.1 | -

Genes: WP_020403729.1, WP_020403341.1, WP_020403342.1, WP_020401610.1, WP_026166592.1, WP_026166521.1, WP_020403335.1, WP_020403337.1, WP_020403336.1, WP_020403338.1, WP_020402729.1, WP_020404523.1, WP_020401684.1, WP_020403344.1

Subsystem: Valine, leucine, and isoleucine metabolism